EMBL GEMs Roseivivax halodurans JCM 10272: Transport, Outer Membrane Porin
Organism: Roseivivax halodurans JCM 10272
70 reactions and 4 genes.
The model file names no subsystems; reactions are grouped by the subsystem or pathway that their identifiers have in BiGG, VMH, KEGG or MetaCyc, so a group may be only a fragment of its pathway.

reaction | equation | compartment | EC | gene rule | PMID
23cAMP transport via diffusion (extracellular to periplasm) | 2',3'-Cyclic AMP [extracellular space] ⇌ 2',3'-Cyclic AMP [periplasm] | several | - | - | -
23cCMP transport via diffusion (extracellular to periplasm) | 2',3'-Cyclic CMP [extracellular space] ⇌ 2',3'-Cyclic CMP [periplasm] | several | - | - | -
23cGMP transport via diffusion (extracellular to periplasm) | 2',3'-Cyclic GMP [extracellular space] ⇌ 2',3'-Cyclic GMP [periplasm] | several | - | - | -
23cUMP transport via diffusion (extracellular to periplasm) | 2',3'-Cyclic UMP [extracellular space] ⇌ 2',3'-Cyclic UMP [periplasm] | several | - | - | -
3 hydroxyphenylacetic acid transport via diffusion extracellular to periplasm | 3 Hydroxyphenylacetic acid [extracellular space] ⇌ 3 Hydroxyphenylacetic acid [periplasm] | several | - | WP_037258109.1 | -
Acetate transport via diffusion (extracellular to periplasm) | Acetate [extracellular space] ⇌ Acetate [periplasm] | several | - | WP_037260018.1 | -
L-alanine transport via diffusion (extracellular to periplasm) | L-Alanine [extracellular space] ⇌ L-Alanine [periplasm] | several | - | - | -
GlcNAc-anhMurNAc transport via diffusion (extracellular to periplasm) | N-Acetyl-D-glucosamine(anhydrous)N-Acetylmuramic acid [extracellular space] ⇌ N-Acetyl-D-glucosamine(anhydrous)N-Acetylmuramic acid [periplasm] | several | - | - | -
Arsenite transport via diffusion (extracellular to periplasm) | Arsenite [extracellular space] ⇌ Arsenite [periplasm] | several | - | - | -
L-aspartate transport via diffusion (extracellular to periplasm) | L-Aspartate [extracellular space] ⇌ L-Aspartate [periplasm] | several | - | - | -
Butanesulfonate transport via diffusion (extracellular to periplasm) | Butanesulfonate [extracellular space] ⇌ Butanesulfonate [periplasm] | several | - | WP_037260018.1 | -
Butyrate transport via diffusion (extracellular to periplasm) | Butyrate (n-C4:0) [extracellular space] ⇌ Butyrate (n-C4:0) [periplasm] | several | - | WP_037260018.1 | -
Calcium (Ca+2) transport via diffusion (extracellular to periplasm) | Calcium [extracellular space] ⇌ Calcium [periplasm] | several | 3.6.3.8 | WP_037260018.1 | -
Cadmium (Cd+2) transport via diffusion (extracellular to periplasm) | Cadmium [extracellular space] ⇌ Cadmium [periplasm] | several | - | WP_037260018.1 | -
Chloride (Cl-1) transport via diffusion (extracellular to periplasm) | Chloride [extracellular space] ⇌ Chloride [periplasm] | several | - | WP_037260018.1 | -
CO2 transport via diffusion (extracellular to periplasm) | CO2 [extracellular space] ⇌ CO2 [periplasm] | several | - | WP_037260018.1 | -
Cobalt (Co+2) transport via diffusion (extracellular to periplasm) | Co2+ [extracellular space] ⇌ Co2+ [periplasm] | several | - | WP_037260018.1 | -
Copper (Cu+2) transport via diffusion (extracellular to periplasm) | Cu2+ [extracellular space] ⇌ Cu2+ [periplasm] | several | - | WP_037260018.1 | -
D-arabinose transport via diffusion (extracellular to periplasm) | D Arabinose [extracellular space] ⇌ D Arabinose [periplasm] | several | - | WP_037258109.1 | -
Decanoate transport via diffusion (extracellular to periplasm) | Decanoate (n-C10:0) [extracellular space] ⇌ Decanoate (n-C10:0) [periplasm] | several | - | - | -
D-lactate transport via diffusion (extracellular to periplasm) | D-Lactate [extracellular space] ⇌ D-Lactate [periplasm] | several | - | - | -
Ethanolamine transport via diffusion (extracellular) | Ethanolamine [extracellular space] ⇌ Ethanolamine [periplasm] | several | - | - | -
Ethanesulfonate transport via diffusion (extracellular to periplasm) | Ethanesulfonate [extracellular space] ⇌ Ethanesulfonate [periplasm] | several | - | WP_037260018.1 | -
Ethanol transport via diffusion (extracellular to periplasm) | Ethanol [extracellular space] ⇌ Ethanol [periplasm] | several | - | WP_037260018.1 | -
Iron (II) transport via diffusion (extracellular to periplasm) | Fe2+ [extracellular space] ⇌ Fe2+ [periplasm] | several | - | WP_037260018.1 | -
Iron (III) transport via diffusion (extracellular to periplasm) | Fe3+ [extracellular space] ⇌ Fe3+ [periplasm] | several | - | WP_037260018.1 | -
Formate transport via diffusion (extracellular to periplasm) | Formate [extracellular space] ⇌ Formate [periplasm] | several | - | WP_037260018.1 | -
Glycero-3-phosphocholine transport via diffusion (extracellular to periplasm) | Sn-Glycero-3-phosphocholine [extracellular space] ⇌ Sn-Glycero-3-phosphocholine [periplasm] | several | - | - | -
Glycero-3-phospho-1-inositol transport via diffusion (extracellular to periplasm) | Sn-Glycero-3-phospho-1-inositol [extracellular space] ⇌ Sn-Glycero-3-phospho-1-inositol [periplasm] | several | - | - | -
Glycerophosphserine transport via diffusion (extracellular to periplasm) | Glycerophosphoserine [extracellular space] ⇌ Glycerophosphoserine [periplasm] | several | - | - | -
D-glucuronat transport via diffusion (extracellular to periplasm) | D-Glucuronate [extracellular space] ⇌ D-Glucuronate [periplasm] | several | - | WP_037260018.1 | -
Glycine betaine transport via diffusion (extracellular to periplasm) | Glycine betaine [extracellular space] ⇌ Glycine betaine [periplasm] | several | - | - | -
Glycerol transport via diffusion (extracellular to periplasm) | Glycerol [extracellular space] ⇌ Glycerol [periplasm] | several | - | WP_037260018.1 | -
Glycine transport via diffusion (extracellular to periplasm) | Glycine [extracellular space] ⇌ Glycine [periplasm] | several | - | - | -
H2O transport via diffusion (extracellular to periplasm) | H2O [extracellular space] ⇌ H2O [periplasm] | several | - | WP_037260018.1 or WP_037260629.1 or WP_037261899.1 (can also be spontaneous) | -
Hydrogen transport via diffusion (extracellular to periplasm) | H2 [extracellular space] ⇌ H2 [periplasm] | several | - | WP_037260018.1 | -
L-histidine transport via diffusion (extracellular to periplasm) | L-Histidine [extracellular space] ⇌ L-Histidine [periplasm] | several | - | - | -
Proton transport via diffusion (extracellular to periplasm) | H+ [extracellular space] ⇌ H+ [periplasm] | several | - | WP_037260018.1 | -
Hypoxanthine transport via diffusion (extracellular to periplasm) | Hypoxanthine [extracellular space] ⇌ Hypoxanthine [periplasm] | several | - | WP_037260018.1 | -
L-isoleucine transport via diffusion (extracellular to periplasm) | L-Isoleucine [extracellular space] ⇌ L-Isoleucine [periplasm] | several | - | WP_037260018.1 | -
Isethionate transport via diffusion (extracellular to periplasm) | Isethionic acid [extracellular space] ⇌ Isethionic acid [periplasm] | several | - | WP_037260018.1 | -
Potassium transport via diffusion (extracellular to periplasm) | Potassium [extracellular space] ⇌ Potassium [periplasm] | several | - | WP_037260018.1 | -
L-leucine transport via diffusion (extracellular to periplasm) | L-Leucine [extracellular space] ⇌ L-Leucine [periplasm] | several | - | WP_037260018.1 | -
L-lysine transport via diffusion (extracellular to periplasm) | L-Lysine [extracellular space] ⇌ L-Lysine [periplasm] | several | - | WP_037260018.1 | -
Methanol transport via diffusion (extracellular to periplasm) | Methanol [extracellular space] ⇌ Methanol [periplasm] | several | - | WP_037260018.1 | -
L-methionine transport via diffusion (extracellular to periplasm) | L-Methionine [extracellular space] ⇌ L-Methionine [periplasm] | several | - | - | -
Magnesium (Mg+2) transport via diffusion (extracellular to periplasm) | Magnesium [extracellular space] ⇌ Magnesium [periplasm] | several | - | WP_037260018.1 | -
Manganese (Mn+2) transport via diffusion (extracellular to periplasm) | Mn2+ [extracellular space] ⇌ Mn2+ [periplasm] | several | - | WP_037260018.1 | -
Molybdate transport via diffusion (extracellular to periplasm) | Molybdate [extracellular space] ⇌ Molybdate [periplasm] | several | - | WP_037260018.1 | -
Sodium transport via diffusion (extracellular to periplasm) | Sodium [extracellular space] ⇌ Sodium [periplasm] | several | - | WP_037260018.1 | -
Ammonia transport via diffusion (extracellular to periplasm) | Ammonium [extracellular space] ⇌ Ammonium [periplasm] | several | - | WP_037260018.1 (can also be spontaneous) | -
Nickel transport via diffusion (extracellular to periplasm) | Nickel [extracellular space] ⇌ Nickel [periplasm] | several | - | WP_037260018.1 | -
Nitrite transport via diffusion (extracellular to periplasm) | Nitrite [extracellular space] ⇌ Nitrite [periplasm] | several | - | WP_037260018.1 | -
Nitrate transport via diffusion (extracellular to periplasm) | Nitrate [extracellular space] ⇌ Nitrate [periplasm] | several | - | WP_037260018.1 | -
Octanoate transport via diffusion (extracellular to periplasm) | Octanoate (n-C8:0) [extracellular space] ⇌ Octanoate (n-C8:0) [periplasm] | several | - | - | -
Ornithine transport via diffusion (extracellular to periplasm) | Ornithine [extracellular space] ⇌ Ornithine [periplasm] | several | - | - | -
Phosphate transport via diffusion (extracellular to periplasm) | Phosphate [extracellular space] ⇌ Phosphate [periplasm] | several | - | WP_037260018.1 | -
Propionate transport via diffusion | Propionate (n-C3:0) [extracellular space] ⇌ Propionate (n-C3:0) [periplasm] | several | - | WP_037260018.1 | -
L-Prolinylglycine transport via diffusion (extracellular to periplasm) | L-Prolinylglycine [extracellular space] ⇌ L-Prolinylglycine [periplasm] | several | - | - | -
L-proline transport via diffusion (extracellular to periplasm) | L-Proline [extracellular space] ⇌ L-Proline [periplasm] | several | - | - | -
Putrescine transport via diffusion (extracellular to periplasm) | Putrescine [extracellular space] ⇌ Putrescine [periplasm] | several | - | - | -
Pyruvate transport via diffusion (extracellular to periplasm) | Pyruvate [extracellular space] ⇌ Pyruvate [periplasm] | several | - | WP_037260018.1 | -
Ribose transport via diffusion (extracellular to periplasm) | D-Ribose [extracellular space] ⇌ D-Ribose [periplasm] | several | - | - | -
Sulfate transport via diffusion (extracellular to periplasm) | Sulfate [extracellular space] ⇌ Sulfate [periplasm] | several | - | WP_037260018.1 | -
Spermidine transport via diffusion (extracellular to periplasm) | Spermidine [extracellular space] ⇌ Spermidine [periplasm] | several | - | - | -
Sulfoaceate transport via diffusion (extracellular to periplasm) | Sulfoacetate [extracellular space] ⇌ Sulfoacetate [periplasm] | several | - | WP_037260018.1 | -
Taurine transport via diffusion (extracellular to periplasm) | Taurine [extracellular space] ⇌ Taurine [periplasm] | several | - | WP_037260018.1 | -
L-valine transport via diffusion (extracellular to periplasm) | L-Valine [extracellular space] ⇌ L-Valine [periplasm] | several | - | WP_037260018.1 | -
D-xylose transport via diffusion (extracellular to periplasm) | D-Xylose [extracellular space] ⇌ D-Xylose [periplasm] | several | - | - | -
Zinc (Zn+2) transport via diffusion (extracellular to periplasm) | Zinc [extracellular space] ⇌ Zinc [periplasm] | several | - | WP_037260018.1 | -